L-arginine biosynthesis in Dickeya aquatica

Class: Amino-acid biosynthesis. Proteins placed by automatic annotation (unreviewed entries).

Sub-pathway: L-ornithine from N(2)-acetyl-L-ornithine (linear)
Step 1 of 1: acetylornithine deacetylase (EC 3.5.1.16). Genes: argE (DAQ1742_00249, A0A375A5T2)
  N(2)-acetyl-L-ornithine + H2O = L-ornithine + acetate [RHEA:15941]

Sub-pathway: N(2)-acetyl-L-ornithine from L-glutamate
Step 1 of 4: amino-acid N-acetyltransferase (EC 2.3.1.1). Genes: argA (DAQ1742_03352, A0A375ADI8)
  L-glutamate + acetyl-CoA = N-acetyl-L-glutamate + CoA + H(+) [RHEA:24292]
Step 2 of 4: acetylglutamate kinase (EC 2.7.2.8). Genes: argB (DAQ1742_00251, A0A375A5R3)
  N-acetyl-L-glutamate + ATP = N-acetyl-L-glutamyl 5-phosphate + ADP [RHEA:14629]
Step 3 of 4: N-acetyl-gamma-glutamyl-phosphate reductase (EC 1.2.1.38). Genes: argC (DAQ1742_00250, A0A375A5M8)
  N-acetyl-L-glutamate 5-semialdehyde + phosphate + NADP(+) = N-acetyl-L-glutamyl 5-phosphate + NADPH + H(+) [RHEA:21588]
Step 4 of 4: acetylornithine transaminase (EC 2.6.1.11); succinyldiaminopimelate transaminase (EC 2.6.1.17). Genes: argD (DAQ1742_04093, A0A375AFK1)
  N(2)-acetyl-L-ornithine + 2-oxoglutarate = N-acetyl-L-glutamate 5-semialdehyde + L-glutamate [RHEA:18049]
  N-succinyl-(2S,6S)-2,6-diaminopimelate + 2-oxoglutarate = (S)-2-succinylamino-6-oxoheptanedioate + L-glutamate [RHEA:11960]

Sub-pathway: carbamoyl phosphate from bicarbonate
Step 1 of 1: carbamoyl-phosphate synthase (glutamine-hydrolyzing) (EC 6.3.5.5). Genes: carA (DAQ1742_03870, A0A375AGC3)
  hydrogencarbonate + L-glutamine + 2 ATP + H2O = carbamoyl phosphate + L-glutamate + 2 ADP + phosphate + 2 H(+) [RHEA:18633]
  L-glutamine + H2O = L-glutamate + NH4(+) [RHEA:15889]
Step 1 of 1: carbamoyl-phosphate synthase (glutamine-hydrolyzing) (EC 6.3.5.5); carbamoyl-phosphate synthase (ammonia) (EC 6.3.4.16). Genes: carB (DAQ1742_03869, A0A375AEY3)
  hydrogencarbonate + L-glutamine + 2 ATP + H2O = carbamoyl phosphate + L-glutamate + 2 ADP + phosphate + 2 H(+) [RHEA:18633]
  hydrogencarbonate + NH4(+) + 2 ATP = carbamoyl phosphate + 2 ADP + phosphate + 2 H(+) [RHEA:18029]

Sub-pathway: L-arginine from L-ornithine and carbamoyl phosphate
Step 2 of 3: argininosuccinate synthase (EC 6.3.4.5). Genes: argG (DAQ1742_04349, A0A375AGA0)
  L-citrulline + L-aspartate + ATP = 2-(N(omega)-L-arginino)succinate + AMP + diphosphate + H(+) [RHEA:10932]
Step 3 of 3: argininosuccinate lyase (EC 4.3.2.1). Genes: argH (DAQ1742_00252, A0A375A621)
  2-(N(omega)-L-arginino)succinate = fumarate + L-arginine [RHEA:24020]

Not placed at a step:
Other members. Genes: argR (DAQ1742_00675, A0A375A801)
